Starch and sucrose metabolism - Muribaculum intestinale
KEGG pathway pary00500
Organism: Muribaculum intestinale (Prokaryotes > Bacteria > Bacteroidota > Muribaculum)
Derived from the reference map by orthology, which does not show that the pathway is active here.
Class: Metabolism > Carbohydrate metabolism

Glycogen degradation, glycogen => glucose-6P (module M00855, complete in this genome)
1) Starch => D-Glucose 1-phosphate. Starch + Orthophosphate <=> Amylose + D-Glucose 1-phosphate (R02111, EC 2.4.1.1). Catalysed by glycogen phosphorylase: A4V02_02665; 4-alpha-glucanotransferase: A4V02_02195; pullulanase: A4V02_08700.
2) D-Glucose 1-phosphate <=> D-Glucose 6-phosphate (R08639, EC 5.4.2.2). Catalysed by phosphoglucomutase: A4V02_08050.

Glycogen biosynthesis, glucose-1P => glycogen/starch (module M00854, partly present)
1) D-Glucose 1-phosphate => UDP-glucose. Reaction R00289. No gene is listed for this step.
2) UDP-glucose => Amylose. UDP-glucose + Amylose <=> UDP + Amylose (R00292, EC 2.4.1.11). Catalysed by glycogen synthase: A4V02_02170.
3) From the substrate of step 1: D-Glucose 1-phosphate => ADP-glucose. Reaction R00948. No gene is listed for this step.
4) ADP-glucose => Amylose. ADP-glucose + Amylose <=> ADP + Amylose (R02421, EC 2.4.1.21). Catalysed by starch synthase: A4V02_02550.
5) Amylose <=> Starch (R02110, EC 2.4.1.18). Catalysed by 1,4-alpha-glucan branching enzyme: A4V02_09515.

Further reactions
  D-Glucose => D-Glucose 6-phosphate. ATP + D-Glucose <=> ADP + D-Glucose 6-phosphate (R00299, EC 2.7.1.2). Catalysed by glucokinase: A4V02_02655.
  D-Glucose 6-phosphate <=> D-Fructose 6-phosphate (R00771, EC 5.3.1.9). Catalysed by glucose-6-phosphate isomerase: A4V02_12040.
  Cellobiose => D-Glucose. Cellobiose + H2O <=> 2 D-Glucose (R00306, EC 3.2.1.21). Catalysed by beta-glucosidase: A4V02_00970, A4V02_01250, A4V02_04355, A4V02_08545, A4V02_09070, A4V02_09075, A4V02_13290.
  Cellodextrin => Cellobiose + D-Glucose. Cellodextrin + (n-2) H2O <=> (n-2) D-Glucose + Cellobiose (R02887, EC 3.2.1.21). Catalysed by beta-glucosidase: A4V02_00970, A4V02_01250, A4V02_04355, A4V02_08545, A4V02_09070, A4V02_09075, A4V02_13290.
  Starch => D-Glucose. Starch + H2O <=> D-Glucose + Starch (R01790, EC 3.2.1.3). Catalysed by glucan 1,4-alpha-glucosidase: A4V02_07455.
  Starch <=> Dextrin + Maltose (R02112, EC 3.2.1.1). Catalysed by alpha-amylase: A4V02_04735; alpha-amylase: A4V02_02165.
  Maltose => D-Glucose. Maltose + H2O <=> 2 D-Glucose (R00028, EC 3.2.1.20). Catalysed by alpha-glucosidase: A4V02_12210.
  Maltose => D-Glucose + Amylose. Amylose + n D-Glucose <=> n Maltose (R05196, EC 2.4.1.25). Catalysed by 4-alpha-glucanotransferase: A4V02_02195.
  Dextrin => D-Glucose. Dextrin + H2O <=> D-Glucose + Dextrin (R01791, EC 3.2.1.3). Catalysed by glucan 1,4-alpha-glucosidase: A4V02_07455.
  Maltodextrin => Maltose. Maltodextrin + H2O <=> Maltose (R11262, EC 3.2.1.1). Catalysed by alpha-amylase: A4V02_04735; alpha-amylase: A4V02_02165.
  Sucrose => D-Glucose + D-Fructose. Sucrose + H2O <=> D-Fructose + D-Glucose (R00801, EC 3.2.1.20). Catalysed by alpha-glucosidase: A4V02_12210.
  D-Fructose => D-Fructose 6-phosphate. ATP + D-Fructose <=> ADP + D-Fructose 6-phosphate (R00760, EC 2.7.1.4). Catalysed by fructokinase: A4V02_07610.
  beta-D-Glucoside => D-Glucose. beta-D-Glucoside + H2O <=> D-Glucose + ROH (R03527, EC 3.2.1.21). Catalysed by beta-glucosidase: A4V02_00970, A4V02_01250, A4V02_04355, A4V02_08545, A4V02_09070, A4V02_09075, A4V02_13290.

Modules complete in this genome
  Glycogen degradation, glycogen => glucose-6P (M00855)
